Phosphate and sulfur in Rhizobium rubi NBRC 13261
Subsystem of EMBL GEMs Rhizobium rubi NBRC 13261, a genome-scale metabolic model of Rhizobium rubi NBRC 13261. It holds 7 reactions and 1 gene.
The model file names no subsystems; reactions are grouped by the subsystem or pathway that their identifiers have in BiGG, VMH, KEGG or MetaCyc, so a group may be only a fragment of its pathway.

1. FMN dependent monooxygenase  ethanesulfonate
   O2 + Ethanesulfonate + Flavin mononucleotide reduced → Acetaldehyde + FMN + H+ + H2O + Sulfite  (cytosol)
   Genes: WP_045231949.1

2. FmnRD dependent monooxygenase  methanesulfonate
   Methanesulfonate + O2 + Flavin mononucleotide reduced → Formaldehyde + FMN + H+ + H2O + Sulfite  (cytosol)
   Genes: WP_045231949.1

3. FMN dependent monooxygenase  butanesulfonate
   O2 + Butanesulfonate + Flavin mononucleotide reduced → Butanal + FMN + H+ + H2O + Sulfite  (cytosol)
   Genes: WP_045231949.1

4. FMN dependent monooxygenase  hexanesulfonate
   O2 + Flavin mononucleotide reduced + Hexanesulfonate → FMN + H+ + H2O + Sulfite + Hexanal  (cytosol)
   Genes: WP_045231949.1

5. FMN dependent monooxygenase  taurine
   O2 + Taurine + Flavin mononucleotide reduced → FMN + H+ + H2O + Sulfite + Aminoacetaldehyde  (cytosol)
   Genes: WP_045231949.1

6. FMN dependent monooxygenase  sulfoacetate
   O2 + Flavin mononucleotide reduced + Sulfoacetate → FMN + Glyoxylate + H+ + H2O + Sulfite  (cytosol)
   Genes: WP_045231949.1

7. FMN dependent monooxygenase  isethionate
   O2 + Flavin mononucleotide reduced + Isethionate → FMN + Glycolaldehyde + H+ + H2O + Sulfite  (cytosol)
   Genes: WP_045231949.1